BGIOSGA030245 targets
Oryza sativa Indica Group, PlantRegMap

Method: promoter scan with the factor's binding motif, no further support

Genes with the motif in their promoter (749):
BGIOSGA000004, BGIOSGA000007, BGIOSGA000040, BGIOSGA000126, BGIOSGA000233, BGIOSGA000266, BGIOSGA000362, BGIOSGA000371, BGIOSGA000375, BGIOSGA000426, BGIOSGA000431, BGIOSGA000575, BGIOSGA000579, BGIOSGA000596, BGIOSGA000612, BGIOSGA000678, BGIOSGA000709, BGIOSGA000943, BGIOSGA000950, BGIOSGA001098, BGIOSGA001143, BGIOSGA001152, BGIOSGA001171, BGIOSGA001186, BGIOSGA001189,
BGIOSGA001356, BGIOSGA001361, BGIOSGA001376, BGIOSGA001378, BGIOSGA001421, BGIOSGA001482, BGIOSGA001560, BGIOSGA001561, BGIOSGA001597, BGIOSGA001660, BGIOSGA001699, BGIOSGA001706, BGIOSGA001751, BGIOSGA001813, BGIOSGA001874, BGIOSGA001929, BGIOSGA001930, BGIOSGA002004, BGIOSGA002007, BGIOSGA002023, BGIOSGA002024, BGIOSGA002026, BGIOSGA002101, BGIOSGA002112, BGIOSGA002230,
BGIOSGA002231, BGIOSGA002305, BGIOSGA002428, BGIOSGA002443, BGIOSGA002450, BGIOSGA002457, BGIOSGA002516, BGIOSGA002528, BGIOSGA002580, BGIOSGA002633, BGIOSGA002683, BGIOSGA002693, BGIOSGA002708, BGIOSGA002821, BGIOSGA002850, BGIOSGA002863, BGIOSGA002915, BGIOSGA002944, BGIOSGA002949, BGIOSGA002985, BGIOSGA003124, BGIOSGA003206, BGIOSGA003219, BGIOSGA003237, BGIOSGA003290,
BGIOSGA003362, BGIOSGA003383, BGIOSGA003395, BGIOSGA003404, BGIOSGA003509, BGIOSGA003515, BGIOSGA003551, BGIOSGA003569, BGIOSGA003607, BGIOSGA003612, BGIOSGA003623, BGIOSGA003698, BGIOSGA003707, BGIOSGA003727, BGIOSGA003889, BGIOSGA003905, BGIOSGA003918, BGIOSGA003976, BGIOSGA004092, BGIOSGA004135, BGIOSGA004218, BGIOSGA004248, BGIOSGA004271, BGIOSGA004411, BGIOSGA004497,
BGIOSGA004702, BGIOSGA004707, BGIOSGA004740, BGIOSGA004792, BGIOSGA004899, BGIOSGA004944, BGIOSGA005199, BGIOSGA005275, BGIOSGA005293, BGIOSGA005343, BGIOSGA005377, BGIOSGA005423, BGIOSGA005425, BGIOSGA005457, BGIOSGA005554, BGIOSGA005566, BGIOSGA005597, BGIOSGA005620, BGIOSGA005670, BGIOSGA005674, BGIOSGA005752, BGIOSGA005821, BGIOSGA005845, BGIOSGA005874, BGIOSGA005922,
BGIOSGA005946, BGIOSGA006017, BGIOSGA006021, BGIOSGA006053, BGIOSGA006092, BGIOSGA006190, BGIOSGA006202, BGIOSGA006296, BGIOSGA006298, BGIOSGA006299, BGIOSGA006403, BGIOSGA006460, BGIOSGA006478, BGIOSGA006587, BGIOSGA006589, BGIOSGA006678, BGIOSGA006718, BGIOSGA006799, BGIOSGA006810, BGIOSGA006830, BGIOSGA006835, BGIOSGA006845, BGIOSGA006892, BGIOSGA007093, BGIOSGA007269,
BGIOSGA007319, BGIOSGA007392, BGIOSGA007506, BGIOSGA007574, BGIOSGA007625, BGIOSGA007656, BGIOSGA007657, BGIOSGA007746, BGIOSGA007754, BGIOSGA007763, BGIOSGA007812, BGIOSGA007960, BGIOSGA007992, BGIOSGA008003, BGIOSGA008013, BGIOSGA008153, BGIOSGA008161, BGIOSGA008203, BGIOSGA008205, BGIOSGA008240, BGIOSGA008262, BGIOSGA008393, BGIOSGA008435, BGIOSGA008452, BGIOSGA008577,
BGIOSGA008578, BGIOSGA008739, BGIOSGA008742, BGIOSGA008806, BGIOSGA008871, BGIOSGA008883, BGIOSGA008950, BGIOSGA008982, BGIOSGA009051, BGIOSGA009065, BGIOSGA009129, BGIOSGA009175, BGIOSGA009205, BGIOSGA009294, BGIOSGA009419, BGIOSGA009443, BGIOSGA009518, BGIOSGA009585, BGIOSGA009658, BGIOSGA009659, BGIOSGA009662, BGIOSGA009761, BGIOSGA009767, BGIOSGA009909, BGIOSGA009959,
BGIOSGA010120, BGIOSGA010306, BGIOSGA010402, BGIOSGA010448, BGIOSGA010475, BGIOSGA010555, BGIOSGA010589, BGIOSGA010592, BGIOSGA010818, BGIOSGA010868, BGIOSGA010875, BGIOSGA010940, BGIOSGA010959, BGIOSGA010985, BGIOSGA011094, BGIOSGA011193, BGIOSGA011206, BGIOSGA011209, BGIOSGA011219, BGIOSGA011293, BGIOSGA011297, BGIOSGA011373, BGIOSGA011382, BGIOSGA011470, BGIOSGA011682,
BGIOSGA011712, BGIOSGA011775, BGIOSGA011895, BGIOSGA011899, BGIOSGA011921, BGIOSGA011945, BGIOSGA011960, BGIOSGA011985, BGIOSGA012027, BGIOSGA012032, BGIOSGA012097, BGIOSGA012122, BGIOSGA012171, BGIOSGA012240, BGIOSGA012241, BGIOSGA012312, BGIOSGA012436, BGIOSGA012508, BGIOSGA012528, BGIOSGA012561, BGIOSGA012574, BGIOSGA012663, BGIOSGA012682, BGIOSGA012687, BGIOSGA012733,
BGIOSGA012789, BGIOSGA012802, BGIOSGA012848, BGIOSGA012853, BGIOSGA012986, BGIOSGA013005, BGIOSGA013035, BGIOSGA013097, BGIOSGA013207, BGIOSGA013249, BGIOSGA013272, BGIOSGA013327, BGIOSGA013430, BGIOSGA013510, BGIOSGA013537, BGIOSGA013561, BGIOSGA013769, BGIOSGA013810, BGIOSGA013880, BGIOSGA013893, BGIOSGA013903, BGIOSGA014007, BGIOSGA014013, BGIOSGA014020, BGIOSGA014138,
BGIOSGA014142, BGIOSGA014151, BGIOSGA014205, BGIOSGA014279, BGIOSGA014289, BGIOSGA014308, BGIOSGA014331, BGIOSGA014379, BGIOSGA014411, BGIOSGA014574, BGIOSGA014626, BGIOSGA014642, BGIOSGA014654, BGIOSGA014657, BGIOSGA014664, BGIOSGA014671, BGIOSGA014706, BGIOSGA014869, BGIOSGA014887, BGIOSGA015046, BGIOSGA015065, BGIOSGA015152, BGIOSGA015174, BGIOSGA015199, BGIOSGA015286,
BGIOSGA015300, BGIOSGA015397, BGIOSGA015408, BGIOSGA015519, BGIOSGA015520, BGIOSGA015556, BGIOSGA015634, BGIOSGA015690, BGIOSGA015731, BGIOSGA015775, BGIOSGA015860, BGIOSGA015872, BGIOSGA015958, BGIOSGA015964, BGIOSGA016010, BGIOSGA016025, BGIOSGA016043, BGIOSGA016173, BGIOSGA016286, BGIOSGA016295, BGIOSGA016301, BGIOSGA016338, BGIOSGA016349, BGIOSGA016378, BGIOSGA016437,
BGIOSGA016488, BGIOSGA016509, BGIOSGA016931, BGIOSGA016983, BGIOSGA016989, BGIOSGA017080, BGIOSGA017146, BGIOSGA017306, BGIOSGA017351, BGIOSGA017369, BGIOSGA017429, BGIOSGA017436, BGIOSGA017478, BGIOSGA017545, BGIOSGA017697, BGIOSGA017784, BGIOSGA017822, BGIOSGA017860, BGIOSGA018030, BGIOSGA018086, BGIOSGA018125, BGIOSGA018160, BGIOSGA018162, BGIOSGA018250, BGIOSGA018357,
BGIOSGA018399, BGIOSGA018420, BGIOSGA018471, BGIOSGA018485, BGIOSGA018497, BGIOSGA018535, BGIOSGA018546, BGIOSGA018587, BGIOSGA018598, BGIOSGA018624, BGIOSGA018649, BGIOSGA018657, BGIOSGA018658, BGIOSGA018696, BGIOSGA018760, BGIOSGA018807, BGIOSGA018850, BGIOSGA018912, BGIOSGA018967, BGIOSGA019130, BGIOSGA019175, BGIOSGA019217, BGIOSGA019229, BGIOSGA019315, BGIOSGA019331,
BGIOSGA019389, BGIOSGA019468, BGIOSGA019487, BGIOSGA019581, BGIOSGA019604, BGIOSGA019605, BGIOSGA019610, BGIOSGA019645, BGIOSGA019647, BGIOSGA019732, BGIOSGA019774, BGIOSGA019783, BGIOSGA019832, BGIOSGA019879, BGIOSGA019930, BGIOSGA019952, BGIOSGA019966, BGIOSGA020009, BGIOSGA020100, BGIOSGA020163, BGIOSGA020301, BGIOSGA020374, BGIOSGA020411, BGIOSGA020431, BGIOSGA020448,
BGIOSGA020492, BGIOSGA020576, BGIOSGA020640, BGIOSGA020713, BGIOSGA020806, BGIOSGA020873, BGIOSGA020953, BGIOSGA020962, BGIOSGA021006, BGIOSGA021063, BGIOSGA021201, BGIOSGA021290, BGIOSGA021437, BGIOSGA021491, BGIOSGA021527, BGIOSGA021533, BGIOSGA021535, BGIOSGA021574, BGIOSGA021587, BGIOSGA021627, BGIOSGA021630, BGIOSGA021647, BGIOSGA021796, BGIOSGA021808, BGIOSGA021843,
BGIOSGA021900, BGIOSGA021919, BGIOSGA021953, BGIOSGA022013, BGIOSGA022040, BGIOSGA022042, BGIOSGA022043, BGIOSGA022107, BGIOSGA022120, BGIOSGA022141, BGIOSGA022171, BGIOSGA022253, BGIOSGA022262, BGIOSGA022337, BGIOSGA022340, BGIOSGA022385, BGIOSGA022386, BGIOSGA022472, BGIOSGA022553, BGIOSGA022561, BGIOSGA022563, BGIOSGA022630, BGIOSGA022655, BGIOSGA022681, BGIOSGA022733,
BGIOSGA022761, BGIOSGA022774, BGIOSGA022806, BGIOSGA022833, BGIOSGA023079, BGIOSGA023082, BGIOSGA023100, BGIOSGA023201, BGIOSGA023252, BGIOSGA023276, BGIOSGA023299, BGIOSGA023336, BGIOSGA023354, BGIOSGA023374, BGIOSGA023503, BGIOSGA023525, BGIOSGA023659, BGIOSGA023668, BGIOSGA023715, BGIOSGA023733, BGIOSGA023745, BGIOSGA023765, BGIOSGA023776, BGIOSGA023823, BGIOSGA023833,
BGIOSGA023902, BGIOSGA023914, BGIOSGA023949, BGIOSGA023958, BGIOSGA023965, BGIOSGA023973, BGIOSGA024057, BGIOSGA024059, BGIOSGA024083, BGIOSGA024095, BGIOSGA024228, BGIOSGA024251, BGIOSGA024271, BGIOSGA024275, BGIOSGA024325, BGIOSGA024334, BGIOSGA024342, BGIOSGA024491, BGIOSGA024643, BGIOSGA024743, BGIOSGA024776, BGIOSGA024799, BGIOSGA024810, BGIOSGA024858, BGIOSGA024884,
BGIOSGA024938, BGIOSGA024970, BGIOSGA025102, BGIOSGA025112, BGIOSGA025127, BGIOSGA025176, BGIOSGA025189, BGIOSGA025457, BGIOSGA025481, BGIOSGA025493, BGIOSGA025740, BGIOSGA025758, BGIOSGA025771, BGIOSGA025884, BGIOSGA025941, BGIOSGA025949, BGIOSGA026075, BGIOSGA026160, BGIOSGA026204, BGIOSGA026214, BGIOSGA026229, BGIOSGA026240, BGIOSGA026264, BGIOSGA026268, BGIOSGA026402,
BGIOSGA026409, BGIOSGA026592, BGIOSGA026677, BGIOSGA026729, BGIOSGA026795, BGIOSGA026833, BGIOSGA026869, BGIOSGA026940, BGIOSGA026969, BGIOSGA027018, BGIOSGA027034, BGIOSGA027040, BGIOSGA027159, BGIOSGA027347, BGIOSGA027387, BGIOSGA027529, BGIOSGA027605, BGIOSGA027606, BGIOSGA027641, BGIOSGA027708, BGIOSGA027710, BGIOSGA027849, BGIOSGA027880, BGIOSGA027921, BGIOSGA027942,
BGIOSGA028008, BGIOSGA028090, BGIOSGA028157, BGIOSGA028183, BGIOSGA028208, BGIOSGA028213, BGIOSGA028216, BGIOSGA028298, BGIOSGA028328, BGIOSGA028415, BGIOSGA028417, BGIOSGA028427, BGIOSGA028459, BGIOSGA028462, BGIOSGA028536, BGIOSGA028541, BGIOSGA028574, BGIOSGA028669, BGIOSGA028742, BGIOSGA028805, BGIOSGA028917, BGIOSGA028953, BGIOSGA028997, BGIOSGA029009, BGIOSGA029169,
BGIOSGA029421, BGIOSGA029464, BGIOSGA029487, BGIOSGA029699, BGIOSGA029712, BGIOSGA029729, BGIOSGA029771, BGIOSGA029795, BGIOSGA029860, BGIOSGA029991, BGIOSGA030040, BGIOSGA030129, BGIOSGA030256, BGIOSGA030277, BGIOSGA030328, BGIOSGA030403, BGIOSGA030511, BGIOSGA030581, BGIOSGA030605, BGIOSGA030704, BGIOSGA030722, BGIOSGA030795, BGIOSGA030862, BGIOSGA030886, BGIOSGA030935,
BGIOSGA031009, BGIOSGA031058, BGIOSGA031166, BGIOSGA031310, BGIOSGA031406, BGIOSGA031424, BGIOSGA031425, BGIOSGA031428, BGIOSGA031459, BGIOSGA031536, BGIOSGA031755, BGIOSGA031766, BGIOSGA031890, BGIOSGA031937, BGIOSGA031984, BGIOSGA031996, BGIOSGA032037, BGIOSGA032049, BGIOSGA032064, BGIOSGA032207, BGIOSGA032218, BGIOSGA032230, BGIOSGA032316, BGIOSGA032581, BGIOSGA032604,
BGIOSGA032622, BGIOSGA032633, BGIOSGA032666, BGIOSGA032882, BGIOSGA032905, BGIOSGA033139, BGIOSGA033140, BGIOSGA033161, BGIOSGA033292, BGIOSGA033301, BGIOSGA033313, BGIOSGA033317, BGIOSGA033318, BGIOSGA033363, BGIOSGA033389, BGIOSGA033419, BGIOSGA033436, BGIOSGA033468, BGIOSGA033485, BGIOSGA033487, BGIOSGA033488, BGIOSGA033636, BGIOSGA033638, BGIOSGA033653, BGIOSGA033675,
BGIOSGA033676, BGIOSGA033775, BGIOSGA033899, BGIOSGA033943, BGIOSGA034191, BGIOSGA034239, BGIOSGA034286, BGIOSGA034316, BGIOSGA034318, BGIOSGA034319, BGIOSGA034340, BGIOSGA034343, BGIOSGA034476, BGIOSGA034522, BGIOSGA034566, BGIOSGA034576, BGIOSGA034590, BGIOSGA034668, BGIOSGA034777, BGIOSGA034906, BGIOSGA035020, BGIOSGA035090, BGIOSGA035103, BGIOSGA035160, BGIOSGA035163,
BGIOSGA035193, BGIOSGA035247, BGIOSGA035269, BGIOSGA035270, BGIOSGA035350, BGIOSGA035540, BGIOSGA035570, BGIOSGA035690, BGIOSGA035718, BGIOSGA035733, BGIOSGA035758, BGIOSGA035844, BGIOSGA035865, BGIOSGA035939, BGIOSGA035975, BGIOSGA035998, BGIOSGA036167, BGIOSGA036273, BGIOSGA036349, BGIOSGA036427, BGIOSGA036479, BGIOSGA036564, BGIOSGA036601, BGIOSGA036641, BGIOSGA036945,
BGIOSGA036956, BGIOSGA036991, BGIOSGA037005, BGIOSGA037055, BGIOSGA037081, BGIOSGA037100, BGIOSGA037142, BGIOSGA037156, BGIOSGA037400, BGIOSGA037420, BGIOSGA037482, BGIOSGA037495, BGIOSGA037521, BGIOSGA037527, BGIOSGA037548, BGIOSGA037672, BGIOSGA037747, BGIOSGA037832, BGIOSGA037961, BGIOSGA038015, BGIOSGA038055, BGIOSGA038064, BGIOSGA038067, BGIOSGA038080, BGIOSGA038262,
BGIOSGA038418, BGIOSGA038448, BGIOSGA038750, BGIOSGA038839, BGIOSGA039090, BGIOSGA039157, BGIOSGA039470, BGIOSGA039593, BGIOSGA039617, BGIOSGA039853, BGIOSGA040039, BGIOSGA040212, BGIOSGA040273, BGIOSGA040380, BGIOSGA040400, BGIOSGA040485, BGIOSGA040486, BGIOSGA040494, BGIOSGA040511, BGIOSGA040517, BGIOSGA040558, BGIOSGA040565, BGIOSGA040618, BGIOSGA040728
